Redox homeostasis > enzymatic reactive oxygen scavenging
Cucumis sativus, MapMan bin assignment (MapMan store resource 536)

Identifier: 10.2
Parent bin: Redox homeostasis
Child terms with annotated genes: Redox homeostasis > enzymatic reactive oxygen scavenging > superoxide dismutase activities (8); Redox homeostasis > enzymatic reactive oxygen scavenging > catalase (3); Redox homeostasis > enzymatic reactive oxygen scavenging > glutathione peroxidase (6)

Redox homeostasis > enzymatic reactive oxygen scavenging > superoxide dismutase activities (8):
csav3_1g004740, csav3_1g039270, csav3_1g039510, csav3_2g004490, csav3_3g003410, csav3_4g004420, csav3_4g013220, csav3_6g014400

Redox homeostasis > enzymatic reactive oxygen scavenging > catalase (3):
- csav3_4g037260
- csav3_4g037250
- csav3_6g031490

Redox homeostasis > enzymatic reactive oxygen scavenging > glutathione peroxidase (6):
- csav3_6g036890
- csav3_4g036450
- csav3_7g028610
- csav3_5g002890
- csav3_4g003180
- csav3_5g002900
